Organism: Elaeis guineensis
Source: MapMan bin assignment (PLAZA 5.0)

Genes assigned to this bin (1):
- p5.00_sc00025_p0083

MapMan bin: Lipid metabolism > fatty acid biosynthesis > acetyl-CoA generation > plastidial pyruvate dehydrogenase complex > dihydrolipoamide dehydrogenase component E3
Identifier: 5.1.2.2.3
Parent bin: Lipid metabolism > fatty acid biosynthesis > acetyl-CoA generation > plastidial pyruvate dehydrogenase complex
